One subsystem of EMBL GEMs Bacillus farraginis DSM 16013, a genome-scale metabolic model of Bacillus farraginis DSM 16013: 21 reactions and 25 genes.
The model file names no subsystems; reactions are grouped by the subsystem or pathway that their identifiers have in BiGG, VMH, KEGG or MetaCyc, so a group may be only a fragment of its pathway.

reaction | equation | compartment | EC | gene rule | PMID
3-deoxy-D-arabino-heptulosonate 7-phosphate synthetase | D-Erythrose 4-phosphate + H2O + Phosphoenolpyruvate => 2-Dehydro-3-deoxy-D-arabino-heptonate 7-phosphate + Phosphate | cytosol | 2.5.1.54 | WP_058005587.1 | -
3-dehydroquinate synthase | 2-Dehydro-3-deoxy-D-arabino-heptonate 7-phosphate => 3-Dehydroquinate + Phosphate | cytosol | 4.2.3.4 | WP_058002191.1 or WP_058002363.1 | -
3-dehydroquinate dehydratase, irreversible | 3-Dehydroquinate => 3-Dehydroshikimate + H2O | cytosol | 4.2.1.10 | WP_058002218.1 | -
Shikimate dehydrogenase | 3-Dehydroshikimate + H+ + NADPH <=> NADP+ + Shikimate | cytosol | 1.1.1.282 | WP_058002110.1 or WP_058006719.1 | -
Shikimate kinase | ATP + Shikimate => ADP + H+ + Shikimate 5-phosphate | cytosol | 2.7.1.71 | WP_058002191.1 | -
3-phosphoshikimate 1-carboxyvinyltransferase | Phosphoenolpyruvate + Shikimate 5-phosphate <=> 5-O-(1-Carboxyvinyl)-3-phosphoshikimate + Phosphate | cytosol | 2.5.1.19 | WP_058002367.1 | -
Chorismate synthase | 5-O-(1-Carboxyvinyl)-3-phosphoshikimate => Chorismate + Phosphate | cytosol | 4.2.3.5 | WP_058002362.1 | -
Anthranilate synthase | Chorismate + L-Glutamine => Anthranilate + L-Glutamate + H+ + Pyruvate | cytosol | 4.1.3.27 | WP_058005678.1 or WP_058005679.1 or (WP_058005680.1 and WP_058005681.1) | -
Anthranilate phosphoribosyltransferase | Anthranilate + 5-Phospho-alpha-D-ribose 1-diphosphate => Diphosphate + N-(5-Phospho-D-ribosyl)anthranilate | cytosol | 2.4.2.18 | WP_058005679.1 | -
Phosphoribosylanthranilate isomerase (irreversible) | N-(5-Phospho-D-ribosyl)anthranilate => 1-(2-Carboxyphenylamino)-1-deoxy-D-ribulose 5-phosphate | cytosol | 5.3.1.24 | WP_058005677.1 | -
Indole-3-glycerol-phosphate synthase | 1-(2-Carboxyphenylamino)-1-deoxy-D-ribulose 5-phosphate + H+ => C'-(3-Indolyl)-glycerol 3-phosphate + CO2 + H2O | cytosol | 4.1.1.48 | WP_058005678.1 | -
Tryptophan synthase (indoleglycerol phosphate) | C'-(3-Indolyl)-glycerol 3-phosphate + L-Serine => Glyceraldehyde 3-phosphate + H2O + L-Tryptophan | cytosol | 4.2.1.20 | WP_058005675.1 and WP_058005676.1 | -
Tryptophan synthase (indoleglycerol phosphate) | C'-(3-Indolyl)-glycerol 3-phosphate => Glyceraldehyde 3-phosphate + Indole | cytosol | 4.2.1.20 | WP_058005675.1 | -
Tryptophan synthase (indole) | Indole + L-Serine => H2O + L-Tryptophan | cytosol | 4.2.1.20 | WP_058005676.1 | -
Phenylalanine transaminase | 2-Oxoglutarate + L-Phenylalanine <=> L-Glutamate + Phenylpyruvate | cytosol | 2.6.1.9 | WP_058002365.1 or WP_058003116.1 or WP_058003943.1 or WP_058003955.1 or WP_058004067.1 or WP_058004436.1 | -
Tyrosine transaminase | 2-Oxoglutarate + L-Tyrosine <=> 3-(4-Hydroxyphenyl)pyruvate + L-Glutamate | cytosol | 2.6.1.1, 2.6.1.5, 2.6.1.57 | WP_058002365.1 or WP_058003116.1 or WP_058003943.1 or WP_058004067.1 or WP_058004436.1 | -
Indolepyruvate ferredoxin oxidoreductase (hydroxyphenylpyvurate) | 3-(4-Hydroxyphenyl)pyruvate + CoA + Ferredoxin (oxidized form 4:2) <=> CO2 + H+ + 4 Hydroxyphenylacetyl CoA C29H42N7O18P3S + Ferredoxin (reduced form 4:2) | cytosol | - | - | -
Indolepyruvate ferredoxin oxidoreductase | CoA + Indolepyruvate + Ferredoxin (oxidized form 4:2) <=> CO2 + H+ + Ferredoxin (reduced form 4:2) + S-2-(indol-3-yl)acetyl-CoA | cytosol | - | - | -
Chorismate mutase | Chorismate => Prephenate | cytosol | 5.4.99.5 | WP_058002047.1 or WP_058002364.1 or WP_058005587.1 | -
Prephenate dehydrogenase | NAD+ + Prephenate => 3-(4-Hydroxyphenyl)pyruvate + CO2 + NADH | cytosol | 1.3.1.12 | WP_058002366.1 | -
Prephenate dehydratase | H+ + Prephenate => CO2 + H2O + Phenylpyruvate | cytosol | 4.2.1.91 | WP_058002048.1 | -

Subsystem: Tyrosine, Tryptophan, and Phenylalanine Metabolism